Receptor: IL6R
Organism: Gallus gallus

Ligands in cell-cell communication lists:
- ADAM17: listed by ConnectomeDB2025; inferred from the human pair; PMID 22575642
- CNTF (Ciliary neurotrophic factor): listed by ConnectomeDB2025; inferred from the human pair; PMID 12643274
- IL6 (Interleukin-6): listed by ConnectomeDB2025; inferred from the human pair; PMID 12829785, 14557255, 3136546